Pathway: beta-Lactam resistance - Tolypothrix tenuis
KEGG pathway ttq01501
Organism: Tolypothrix tenuis (Prokaryotes > Bacteria > Cyanobacteriota > Tolypothrix)
Projected from a reference pathway through KEGG orthologs, so not all of it need apply to this organism.
Class: Human Diseases > Drug resistance: antimicrobial

## Interactions and regulation (reference wiring, genes placed by orthology)
* NIES37_64120 [oxa] inhibits beta-Lactam antibiotics.
* beta-Lactam antibiotics inhibits NIES37_04570 [mrcA]/NIES37_22870 [mrcA], NIES37_16980 [mrdA]/NIES37_16990 [mrdA], NIES37_63050 [ftsI] and the complex of NIES37_32380 [acrB] group (NIES37_32380 [acrB], NIES37_39890 [acrB], NIES37_56970 [acrB], NIES37_60220 [acrB], NIES37_65200 [acrB], NIES37_71910 [acrB]) + NIES37_32390 [acrA] group (NIES37_32390 [acrA], NIES37_39900 [acrA], NIES37_56960 [acrA], NIES37_60230 [acrA], NIES37_65190 [acrA], NIES37_71900 [acrA]).
* beta-Lactam antibiotics indirectly activates NIES37_21160 [ampG]/NIES37_28990 [ampG].
* NIES37_21160 [ampG]/NIES37_28990 [ampG] indirectly activates NIES37_22230 [nagZ].
* NIES37_45380 [penP]/NIES37_55140 [penP] inhibits beta-Lactam antibiotics.

## Genes
* NIES37_21160: major facilitator transporter [K08218]
* NIES37_28990: major facilitator superfamily protein [K08218]
* NIES37_22230: glycoside hydrolase family 3 protein [K01207; EC 3.2.1.52]
* NIES37_45380: beta-lactamase [K17836; EC 3.5.2.6]
* NIES37_55140: peptidoglycan glycosyltransferase [K17836; EC 3.5.2.6]
* NIES37_32390: RND family efflux transporter MFP subunit [K03585]
* NIES37_39900: RND family efflux transporter MFP subunit [K03585]
* NIES37_56960: RND family efflux transporter MFP subunit [K03585]
* NIES37_60230: secretion protein HlyD [K03585]
* NIES37_65190: putative efflux transporter, RND family, MFP subunit protein [K03585]
* NIES37_71900: secretion protein HlyD [K03585]
* NIES37_32380: transporter [K18138]
* NIES37_39890: acriflavin resistance protein [K18138]
* NIES37_56970: acriflavin resistance protein [K18138]
* NIES37_60220: Hydrophobe/amphiphile efflux-1 HAE1 [K18138]
* NIES37_65200: acriflavin resistance protein [K18138]
* NIES37_71910: transporter [K18138]
* NIES37_04570: 1A family penicillin-binding protein [K05366; EC 2.4.99.28, 3.4.16.4]
* NIES37_22870: 1A family penicillin-binding protein [K05366; EC 2.4.99.28, 3.4.16.4]
* NIES37_16980: peptidoglycan glycosyltransferase [K05515; EC 3.4.16.4]
* NIES37_16990: peptidoglycan glycosyltransferase [K05515; EC 3.4.16.4]
* NIES37_63050: peptidoglycan glycosyltransferase [K03587; EC 3.4.16.4]
* NIES37_64120: beta-lactamase [K17838; EC 3.5.2.6]
* [EC:3.5.2.6]
